# Phosphotransferase system (PTS) - Kutzneria albida
KEGG pathway kal02060
Organism: Kutzneria albida (Prokaryotes > Bacteria > Actinomycetota > Kutzneria)
Derived from the reference map by orthology, which does not show that the pathway is active here.
Class: Environmental Information Processing > Membrane transport

The phosphoenolpyruvate (PEP)-dependent phosphotransferase system (PTS) is a major mechanism used by bacteria for uptake of carbohydrates, particularly hexoses, hexitols, and disaccharides, where the source of energy is from PEP. The PTS consists of two general components, enzyme I (EI) and histidine phosphocarrier protein (HPr), and of membrane-bound sugar specific permeases (enzymes II). Each enzyme II (EII) complex consists of one or two hydrophobic integral membrane domains (domains C and D) and two hydrophilic domains (domains A and B). EII complexes may exist as distinct proteins or as a single multidomain protein. The PTS catalyzes the uptake of carbohydrates and their conversion into their respective phosphoesters during transport. There are four successive phosphoryl transfers in the PTS. Initial autophosphorylation of EI, using PEP as a substrate, is followed by transfer of the phosphoryl group from EI to HPr. EIIA catalyzes the self-phosphoryl transfer from HPr after which the phosphoryl group is transferred to histidine or cysteine residues of EIIB. The sugar is transported through the membrane-bound EIIC and is phosphorylated by the appropriate sugar-specific EIIB.

## Interactions and regulation (reference wiring, genes placed by orthology)
- Key: -> activation, -| inhibition, => induced expression, =| repressed expression, --- binding, -+- dissociation, ..> indirect effect, -/- lost interaction, ... state change.
- KALB_8801 [ptsI] -> KALB_2720 [ptsH] (phosphorylation)
- KALB_2720 [ptsH] -> KALB_2724 [crr]; KALB_2721 [nagE] (phosphorylation)
- KALB_2724 [crr] is linked to D-Glucose 6-phosphate (relation type not given)
- KALB_2721 [nagE] is linked to N-Acetyl-D-glucosamine 6-phosphate (relation type not given)
- KALB_2724 [crr] is linked to Maltose 6'-phosphate/D-Glucose 6-phosphate (relation type not given)
- KALB_2724 [crr] is linked to Arbutin 6-phosphate/Salicin 6-phosphate/6-Phospho-beta-D-glucosyl-(1,4)-D-glucose (relation type not given)
- KALB_2724 [crr] is linked to N-Acetylmuramic acid 6-phosphate (relation type not given)
- KALB_2724 [crr] is linked to alpha,alpha'-Trehalose 6-phosphate (relation type not given)
- D-Glucose is linked to KALB_2724 [crr] (relation type not given)
- KALB_2002 [fruK] is linked to beta-D-Fructose 1,6-bisphosphate (relation type not given)
- N-Acetyl-D-glucosamine is linked to KALB_2721 [nagE] (relation type not given)
- Maltose/D-Glucose is linked to KALB_2724 [crr] (relation type not given)
- Arbutin/Salicin/Cellobiose is linked to KALB_2724 [crr] (relation type not given)
- alpha,alpha-Trehalose is linked to KALB_2724 [crr] (relation type not given)
- N-Acetylmuramate is linked to KALB_2724 [crr] (relation type not given)

## Genes
- KALB_8801: hypothetical protein [K08483; EC 2.7.3.9]
- KALB_2720: hypothetical protein [K02784]
- KALB_2724: hypothetical protein [K02777; EC 2.7.1.-]
- KALB_2721: Putative PTS system glucosamine-specific EIICBA component [K02804; EC 2.7.1.193]
- KALB_2002: ribokinase-like domain-containing protein [K00882; EC 2.7.1.56]
